7,8-dihydroneopterin triphosphate biosynthesis in Koleobacter methoxysyntrophicus

Class: Cofactor biosynthesis. Proteins placed by automatic annotation (unreviewed entries).

Sub-pathway: 7,8-dihydroneopterin triphosphate from GTP
Step 1 of 1: GTP cyclohydrolase I (EC 3.5.4.16). Genes: folE (H0A61_01181, A0A8A0RNQ0)
  GTP + H2O = 7,8-dihydroneopterin 3'-triphosphate + formate + H(+) [RHEA:17473]
